(R)-mevalonate biosynthesis in Trypanosoma rangeli

Class: Metabolic intermediate biosynthesis. Proteins placed by automatic annotation (unreviewed entries).

Sub-pathway: (R)-mevalonate from acetyl-CoA
Step 3 of 3: hydroxymethylglutaryl-CoA reductase (NADPH) (EC 1.1.1.34). Genes: TraAM80_00968 (A0A3S5ISH8)
  (R)-mevalonate + 2 NADP(+) + CoA = (3S)-3-hydroxy-3-methylglutaryl-CoA + 2 NADPH + 2 H(+) [RHEA:15989]
